L-lysine biosynthesis via AAA pathway in Embleya hyalina

Class: Amino-acid biosynthesis. Proteins placed by automatic annotation (unreviewed entries).

Sub-pathway: L-lysine from L-alpha-aminoadipate (fungal route)
Step 3 of 3: saccharopine dehydrogenase (NAD(+), L-lysine-forming) (EC 1.5.1.7). Genes: EHYA_07899 (A0A401YZZ6)
  L-saccharopine + NAD(+) + H2O = L-lysine + 2-oxoglutarate + NADH + H(+) [RHEA:12440]
